# Pyruvate metabolism - Parasteatoda tepidariorum (common house spider)
KEGG pathway ptep00620
Organism: Parasteatoda tepidariorum (common house spider) (Eukaryotes > Animals > other Arthropods > Chelicerates)
Derived from the reference map by orthology, which does not show that the pathway is active here.
Class: Metabolism > Carbohydrate metabolism

## Pyruvate oxidation, pyruvate => acetyl-CoA (module M00307, complete in this genome)
(1) Pyruvate + Thiamin diphosphate => 2-(alpha-Hydroxyethyl)thiamine diphosphate. Pyruvate + Thiamin diphosphate <=> 2-(alpha-Hydroxyethyl)thiamine diphosphate + CO2 (R00014, EC 1.2.4.1). Catalysed by pyruvate dehydrogenase E1 component subunit alpha: 107443138; pyruvate dehydrogenase E1 component subunit beta: Pdhb (107439590).
(2) 2-(alpha-Hydroxyethyl)thiamine diphosphate + Enzyme N6-(lipoyl)lysine <=> [Dihydrolipoyllysine-residue acetyltransferase] S-acetyldihydrolipoyllysine + Thiamin diphosphate (R03270, EC 1.2.4.1). Catalysed by pyruvate dehydrogenase E1 component subunit alpha: 107443138; pyruvate dehydrogenase E1 component subunit beta: Pdhb.
(3) [Dihydrolipoyllysine-residue acetyltransferase] S-acetyldihydrolipoyllysine <=> Acetyl-CoA + Enzyme N6-(dihydrolipoyl)lysine. Acetyl-CoA + Enzyme N6-(dihydrolipoyl)lysine <=> CoA + [Dihydrolipoyllysine-residue acetyltransferase] S-acetyldihydrolipoyllysine (R02569, EC 2.3.1.12). Catalysed by pyruvate dehydrogenase E2 component (dihydrolipoyllysine-residue acetyltransferase): muc (107455552).
Alternative to steps 1-3: Pyruvate => Acetyl-CoA. Pyruvate + CoA + NAD+ <=> Acetyl-CoA + CO2 + NADH + H+ (R00209, EC 1.2.1.104). Catalysed by pyruvate dehydrogenase E1 component subunit alpha: 107443138; pyruvate dehydrogenase E1 component subunit beta: Pdhb; dihydrolipoyl dehydrogenase: 107457298; pyruvate dehydrogenase E2 component (dihydrolipoyllysine-residue acetyltransferase): muc.
(4) Enzyme N6-(dihydrolipoyl)lysine <=> Enzyme N6-(lipoyl)lysine. Enzyme N6-(dihydrolipoyl)lysine + NAD+ <=> Enzyme N6-(lipoyl)lysine + NADH + H+ (R07618, EC 1.8.1.4). Catalysed by dihydrolipoyl dehydrogenase: 107457298.

## Further reactions
(S)-Malate <=> Pyruvate + CO2. (S)-Malate + NADP+ <=> Pyruvate + CO2 + NADPH + H+ (R00216, EC 1.1.1.40). Catalysed by malate dehydrogenase (oxaloacetate-decarboxylating)(NADP+): 107454065, 122270820.
Oxaloacetate <=> (S)-Malate. (S)-Malate + NAD+ <=> Oxaloacetate + NADH + H+ (R00342, EC 1.1.1.37). Catalysed by malate dehydrogenase: Mdh1 (107447971); malate dehydrogenase: Mdh2 (107454667).
Phosphoenolpyruvate => Pyruvate. ATP + Pyruvate <=> ADP + Phosphoenolpyruvate (R00200, EC 2.7.1.40). Catalysed by pyruvate kinase: 107444188, 107447029, 107453366.
Acetyl phosphate => Acetate. Acetyl phosphate + H2O <=> Acetate + Orthophosphate (R00317, EC 3.6.1.7). Catalysed by acylphosphatase: 107436637, 107448325, 107456986.
Acetate <=> Acetyl adenylate. ATP + Acetate <=> Diphosphate + Acetyl adenylate (R00316, EC 6.2.1.1). Catalysed by acetyl-CoA synthetase: 107442272, 107448877, 107454361.
Acetyl adenylate <=> Acetyl-CoA. Acetyl adenylate + CoA <=> AMP + Acetyl-CoA (R00236, EC 6.2.1.1). Catalysed by acetyl-CoA synthetase: 107442272, 107448877, 107454361.
Acetyl-CoA => Acetoacetyl-CoA. 2 Acetyl-CoA <=> CoA + Acetoacetyl-CoA (R00238, EC 2.3.1.9). Catalysed by acetyl-CoA C-acetyltransferase: Acat1 (107446529), 107456266.
Pyruvate => Oxaloacetate. ATP + Pyruvate + HCO3- <=> ADP + Orthophosphate + Oxaloacetate (R00344, EC 6.4.1.1). Catalysed by pyruvate carboxylase: PCB (107444137).
Acetyl-CoA => Malonyl-CoA. ATP + Acetyl-CoA + HCO3- <=> ADP + Orthophosphate + Malonyl-CoA (R00742, EC 6.4.1.2). Catalysed by acetyl-CoA carboxylase / biotin carboxylase 1: ACC (107449161).
Phosphoenolpyruvate => Pyruvate. Nucleoside triphosphate + Pyruvate <=> NDP + Phosphoenolpyruvate (R02320, EC 2.7.1.40). Catalysed by pyruvate kinase: 107444188, 107447029, 107453366.
Oxaloacetate <=> Phosphoenolpyruvate. GTP + Oxaloacetate <=> GDP + Phosphoenolpyruvate + CO2 (R00431, EC 4.1.1.32). Catalysed by phosphoenolpyruvate carboxykinase (GTP): 107444193.
Oxaloacetate <=> Phosphoenolpyruvate. ITP + Oxaloacetate <=> IDP + Phosphoenolpyruvate + CO2 (R00726, EC 4.1.1.32). Catalysed by phosphoenolpyruvate carboxykinase (GTP): 107444193.
(S)-Malate <=> Fumarate. (S)-Malate <=> Fumarate + H2O (R01082, EC 4.2.1.2). Catalysed by fumarate hydratase, class II: 107446090.
Acetaldehyde <=> Acetate. Acetaldehyde + NAD+ + H2O <=> Acetate + NADH + H+ (R00710, EC 1.2.1.3). Catalysed by aldehyde dehydrogenase (NAD+): 107442960, 107444345, 107448802, 107450259, 110282501; aldehyde dehydrogenase family 9 member A1: 107456012; aldehyde dehydrogenase family 7 member A1: Aldh7A1 (107453898).
Ethanol <=> Acetaldehyde. Ethanol + NAD+ <=> Acetaldehyde + NADH + H+ (R00754, EC 1.1.1.1). Catalysed by S-(hydroxymethyl)glutathione dehydrogenase / alcohol dehydrogenase: Fdh (107438658), 107446064, 107446065, 107446066, 107446067, 107449196, 107449201.
(R)-S-Lactoylglutathione => (R)-Lactate. (R)-S-Lactoylglutathione + H2O <=> Glutathione + (R)-Lactate (R01736, EC 3.1.2.6). Catalysed by hydroxyacylglutathione hydrolase: tzn (107453541).
(R)-Lactaldehyde <=> Methylglyoxal. (R)-Lactaldehyde + NAD+ <=> Methylglyoxal + NADH + H+ (R02527, EC 1.1.1.79). Catalysed by glyoxylate/hydroxypyruvate reductase: 107439963, 107442825, 107442829, 107443453, 107454553.

## Other genes on the map
107448423: pyruvate dehydrogenase protein X component [K13997]

## Modules complete in this genome
Pyruvate oxidation, pyruvate => acetyl-CoA (M00307)
